One subsystem of EMBL GEMs Flavobacterium xueshanense CGMCC 1 9227, a genome-scale metabolic model of Flavobacterium xueshanense CGMCC 1 9227: 9 reactions and 5 genes.
The model file names no subsystems; reactions are grouped by the subsystem or pathway that their identifiers have in BiGG, VMH, KEGG or MetaCyc, so a group may be only a fragment of its pathway.

- H2O + Two linked disacharide pentapeptide and tripeptide murein units (uncrosslinked, middle of chain) -> D-Alanine + Two linked disacharide tetrapeptide and tripeptide murein units (uncrosslinked, middle of chain) in the periplasm. Murein D,D-carboxypeptidase (murein5p3p) (periplasm) (EC 3.4.16.4), no gene assigned.
- 2 Undecaprenyl-diphospho-N-acetylmuramoyl-(N-acetylglucosamine)-L-ala-D-glu-meso-2,6-diaminopimeloyl-D-ala-D-ala [cytosol] -> 2 H+ [cytosol] + 2 Undecaprenyl diphosphate [cytosol] + Two linked disacharide pentapeptide murein units (uncrosslinked, middle of chain) [periplasm]. Murein polymerizing transglycosylase, encoded by WP_091202601.1 or WP_091203270.1 or WP_091207082.1.
- Two linked disacharide pentapeptide murein units (uncrosslinked, middle of chain) -> D-Alanine + Two disacharide linked murein units, pentapeptide crosslinked tetrapeptide (A2pm->D-ala) (middle of chain) in the periplasm. Murein crosslinking transpeptidase 1A:(A2pm->D-ala) (periplasm), encoded by WP_091204288.1.
- H2O + Two disacharide linked murein units, pentapeptide crosslinked tetrapeptide (A2pm->D-ala) (middle of chain) -> D-Alanine + Two disacharide linked murein units, tetrapeptide corsslinked tetrapeptide (A2pm->D-ala) (middle of chain) in the periplasm. Murein D,D-carboxypeptidase (murein5px4p) (periplasm) (EC 3.4.16.4), no gene assigned.
- Two linked disacharide pentapeptide murein units (uncrosslinked, middle of chain) -> D-Alanyl-D-alanine + Two disacharide linked murein units, pentapeptide corsslinked tripeptide (A2pm->A2pm) (middle of chain) in the periplasm. Murein crosslinking transpeptidase 1B:(A2pm->A2pm) (periplasm), encoded by WP_091204288.1.
- H2O + Two disacharide linked murein units, pentapeptide corsslinked tripeptide (A2pm->A2pm) (middle of chain) -> D-Alanyl-D-alanine + Two disacharide linked murein units, tripeptide crosslinked tripeptide (A2pm->A2pm) (middle of chain) in the periplasm. Murein L,D-carboxypeptidase (murein5px3p) (periplasm) (EC 3.4.17.13), no gene assigned.
- Undecaprenyl-diphospho-N-acetylmuramoyl-(N-acetylglucosamine)-L-ala-D-glu-meso-2,6-diaminopimeloyl-D-ala-D-ala [cytosol] + Two linked disacharide pentapeptide murein units (uncrosslinked, middle of chain) [periplasm] -> H+ [cytosol] + Undecaprenyl diphosphate [cytosol] + Three linked disacharide pentapeptide murein units (uncrosslinked, middle of chain) [periplasm]. Murein polymerizing transglycosylase 2 (three linked units), encoded by WP_091203223.1.
- Three linked disacharide pentapeptide murein units (uncrosslinked, middle of chain) -> 2 D-Alanine + Three disacharide linked murein units (pentapeptide crosslinked tetrapeptide (A2pm->D-ala) tetrapeptide corsslinked tetrapeptide (A2pm->D-ala)) (middle of chain) in the periplasm. Murein crosslinking transpeptidase 1A:(A2pm->D-ala) (periplasm), encoded by WP_091204288.1.
- H2O + Three disacharide linked murein units (pentapeptide crosslinked tetrapeptide (A2pm->D-ala) tetrapeptide corsslinked tetrapeptide (A2pm->D-ala)) (middle of chain) -> D-Alanine + Three disacharide linked murein units (tetrapeptide crosslinked tetrapeptide (A2pm->D-ala) & tetrapeptide corsslinked tetrapeptide (A2pm->D-ala)) (middle of chain) in the periplasm. Murein D,D-carboxypeptidase (murein5px4px4p) (periplasm) (EC 3.4.16.4), no gene assigned.

Subsystem: Murein Biosynthesis